Protein modification > phosphorylation > TKL protein kinase superfamily > LRR-VI protein kinase families > protein kinase (LRR-VI-2)
Salvia bowleyana, MapMan bin assignment (PLAZA 5.0)

Identifier: 18.4.1.6.2
Parent bin: Protein modification > phosphorylation > TKL protein kinase superfamily > LRR-VI protein kinase families

Genes assigned to this bin (3):
- SalBow8G0215
- SalBow7G3557
- SalBow6G4208
